Tricarboxylic acid cycle in Agromyces hippuratus

Class: Carbohydrate metabolism. Proteins placed by automatic annotation (unreviewed entries).

Sub-pathway: succinyl-CoA from 2-oxoglutarate (dehydrogenase route)
Step 1 of 1: dihydrolipoyllysine-residue succinyltransferase (EC 2.3.1.61); oxoglutarate dehydrogenase (succinyl-transferring) (EC 1.2.4.2). Genes: BJY17_000060 (A0A852WTM7)
  N(6)-[(R)-dihydrolipoyl]-L-lysyl-[protein] + succinyl-CoA = N(6)-[(R)-S(8)-succinyldihydrolipoyl]-L-lysyl-[protein] + CoA [RHEA:15213]
  N(6)-[(R)-lipoyl]-L-lysyl-[protein] + 2-oxoglutarate + H(+) = N(6)-[(R)-S(8)-succinyldihydrolipoyl]-L-lysyl-[protein] + CO2 [RHEA:12188]

Sub-pathway: succinate from succinyl-CoA (ligase route)
Step 1 of 1: succinate--CoA ligase (ADP-forming) (EC 6.2.1.5); succinate--CoA ligase (GDP-forming) (EC 6.2.1.4). Genes: sucC (BJY17_001606, A0A852WSD4), sucD (BJY17_001605, A0A852WTH4)
  succinate + ATP + CoA = succinyl-CoA + ADP + phosphate [RHEA:17661]
  GTP + succinate + CoA = succinyl-CoA + GDP + phosphate [RHEA:22120]

Sub-pathway: fumarate from succinate (eukaryal route)
Step 1 of 1: succinate dehydrogenase (EC 1.3.5.1). Genes: BJY17_001311 (A0A852WZM7)
  a quinone + succinate = fumarate + a quinol [RHEA:40523]

Sub-pathway: (S)-malate from fumarate
Step 1 of 1: fumarate hydratase (EC 4.2.1.2). Genes: fumC (BJY17_003511, A0A852X5G9)
  (S)-malate = fumarate + H2O [RHEA:12460]

Sub-pathway: oxaloacetate from (S)-malate (quinone route)
Step 1 of 1: malate dehydrogenase (quinone) (EC 1.1.5.4). Genes: mqo (BJY17_001415, A0A852WSZ3)
  (S)-malate + a quinone = a quinol + oxaloacetate [RHEA:46012]

Sub-pathway: isocitrate from oxaloacetate
Step 1 of 2: citrate synthase (unknown stereospecificity) (EC 2.3.3.16); citrate (Si)-synthase (EC 2.3.3.1). Genes: BJY17_002675 (A0A852WWH9), BJY17_003585 (A0A852WZ55)
  oxaloacetate + acetyl-CoA + H2O = citrate + CoA + H(+) [RHEA:16845]
Step 2 of 2: aconitate hydratase (EC 4.2.1.3). Genes: BJY17_000954 (A0A852WR26)
  citrate = D-threo-isocitrate [RHEA:10336]
